# Biosynthesis of various plant secondary metabolites - Rhodococcoides fascians D188
KEGG pathway rfa00999
Organism: Rhodococcoides fascians D188 (Prokaryotes > Bacteria > Actinomycetota > Rhodococcoides)
Genes are placed on KEGG's reference pathway by orthology. The organism may not use every step.
Class: Metabolism > Biosynthesis of other secondary metabolites

## Reactions
  L-Methionine => S-Adenosyl-L-methionine. Orthophosphate + Diphosphate + S-Adenosyl-L-methionine <=> ATP + L-Methionine + H2O (R00177, EC 2.5.1.6). Catalysed by S-adenosylmethionine synthetase: metK (A3L23_04367).
  3-Dehydroshikimate => 3,5-Dehydroshikimate. 3-Dehydroshikimate + NADP+ <=> 3,5-Dehydroshikimate + NADPH + H+ (R12885, EC 1.1.1.25). Catalysed by shikimate dehydrogenase: A3L23_03248.
